EMBL GEMs Lactobacillus apinorum Fhon13: Sterol Biosynthesis
Organism: Lactobacillus apinorum Fhon13
6 reactions and 3 genes.
The model file names no subsystems; reactions are grouped by the subsystem or pathway that their identifiers have in BiGG, VMH, KEGG or MetaCyc, so a group may be only a fragment of its pathway.

reaction | equation | compartment | EC | gene rule | PMID
MEVK1: Mevalonate kinase  atp | ATP + R Mevalonate → ADP + H+ + R 5 Phosphomevalonate | cytosol | 2.7.1.36 | WP_053950009.1 | -
PMEVK: Phosphomevalonate kinase | ATP + R 5 Phosphomevalonate → ADP + R 5 Diphosphomevalonate | cytosol | 2.7.4.2 | WP_053950649.1 | -
DPMVD: Diphosphomevalonate decarboxylase | ATP + R 5 Diphosphomevalonate → ADP + CO2 + Isopentenyl diphosphate + Phosphate | cytosol | 4.1.1.33 | WP_053950010.1 | -
MEVK2: Mevalonate kinase  ctp | CTP + R Mevalonate → CDP + H+ + R 5 Phosphomevalonate | cytosol | 2.7.1.36 | WP_053950009.1 | -
MEVK3: Mevalonate kinase  gtp | GTP + R Mevalonate → GDP + H+ + R 5 Phosphomevalonate | cytosol | 2.7.1.36 | WP_053950009.1 | -
MEVK4: Mevalonate kinase  utp | UTP + R Mevalonate → H+ + UDP + R 5 Phosphomevalonate | cytosol | 2.7.1.36 | WP_053950009.1 | -

Genes: WP_053950010.1, WP_053950009.1, WP_053950649.1